Organism: Listeria monocytogenes EGD-e. Proteins placed by automatic annotation (unreviewed entries).

Sub-pathway: (S)-3-hydroxy-3-methylglutaryl-CoA from (R)-mevalonate
Step 1 of 1: hydroxymethylglutaryl-CoA reductase (EC 1.1.1.88). Genes: lmo0825 (Q8Y8R9)
  (R)-mevalonate + 2 NAD(+) + CoA = (3S)-3-hydroxy-3-methylglutaryl-CoA + 2 NADH + 2 H(+) [RHEA:14833]

Pathway: (R)-mevalonate degradation (metabolic intermediate metabolism) in Listeria monocytogenes EGD-e.
